# Solute transport > carrier-mediated transport > TOC superfamily > sugar efflux transporter (SWEET)

Organism: Prasinoderma coloniale
Source: MapMan bin assignment (PLAZA 5.0)

Genes assigned to this bin (1):
- PRCOL_00001204

Identifier: 24.2.6.1
Parent bin: Solute transport > carrier-mediated transport > TOC superfamily
